One subsystem of KBase model GCF_000018305.1, a genome-scale metabolic model of Caldivirga maquilingensis IC-167: 11 reactions and 11 genes.
The model file names no subsystems; reactions are grouped by the subsystem or pathway that their identifiers have in BiGG, VMH, KEGG or MetaCyc, so a group may be only a fragment of its pathway.

1. O3-acetyl-L-serine:hydrogen-sulfide 2-amino-2-carboxyethyltransferase, EC 2.5.1.47, 2.5.1.65
   H2S + O-Acetyl-L-serine → Acetate + L-Cysteine  (cytosol)
   Genes: CMAQ_RS08190
   KEGG R00897

2. O-Acetyl-L-homoserine succinate-lyase (adding cysteine), EC 2.5.1.48
   L-Cysteine + O-Acetyl-L-homoserine ⇌ Acetate + H+ + Cystathionine  (cytosol)
   Genes: CMAQ_RS07005
   KEGG R03217

3. O-Succinyl-L-homoserine succinate-lyase (deaminating; 2-oxobutanoate-forming), EC 2.5.1.48, 4.3.1.-
   H2O + O-Succinyl-L-homoserine → NH3 + Succinate + H+ + 2-Oxobutyrate  (cytosol)
   Genes: CMAQ_RS07005
   KEGG R00999

4. S-Adenosyl-L-homocysteine hydrolase, EC 3.3.1.1
   H2O + S-Adenosyl-homocysteine ⇌ Homocysteine + Adenosine  (cytosol)
   Genes: ahcY
   KEGG R00192

5. 5-Methyltetrahydropteroyltri-L-glutamate:L-homocysteine S-methyltransferase, EC 2.1.1.14
   Homocysteine + 5-Methyltetrahydropteroyltri-L-glutamate ⇌ L-Methionine + Tetrahydropteroyltri-L-glutamate  (cytosol)
   Genes: CMAQ_RS05010 and CMAQ_RS02975
   KEGG R04405

6. ATP:L-methionine S-adenosyltransferase, EC 2.5.1.6
   H2O + ATP + L-Methionine → Phosphate + PPi + S-Adenosyl-L-methionine + H+  (cytosol)
   Genes: CMAQ_RS04410
   KEGG R00177

7. S-adenosyl-L-methionine carboxy-lyase [(5-deoxy-5-adenosyl)(3-aminopropyl)methylsulfonium-forming], EC 4.1.1.50
   S-Adenosyl-L-methionine + H+ → CO2 + S-Adenosylmethioninamine  (cytosol)
   Genes: speD and speD
   KEGG R00178

8. S-Adenosylmethioninamine:putrescine 3-aminopropyltransferase, EC 2.5.1.16
   Putrescine + S-Adenosylmethioninamine → H+ + 5-Methylthioadenosine + Spermidine  (cytosol)
   Genes: speE and CMAQ_RS01955
   KEGG R01920

9. S-methyl-5'-thioadenosine:phosphate S-methyl-5-thio-alpha-D-ribosyl-transferase, EC 2.4.2.28
   Phosphate + 5-Methylthioadenosine ⇌ Adenine + methylthioribose-1-phosphate  (cytosol)
   Genes: CMAQ_RS08105
   KEGG R01402

10. 5-Methylthio-5-deoxy-D-ribose-1-phosphate ketol-isomerase, EC 5.3.1.23
   methylthioribose-1-phosphate ⇌ methylthioribulose-1-phosphate  (cytosol)
   Genes: CMAQ_RS02025
   KEGG R04420

11. L-Cysteine hydrogen-sulfide-lyase (deaminating; pyruvate-forming), EC 4.1.99.1, 4.4.1.1, 4.4.1.28
   NH3 + Pyruvate + H+ + H2S → H2O + L-Cysteine  (cytosol)
   KEGG R00782

Subsystem: Cysteine and methionine metabolism